DTTP biosynthesis in Leptotrichia hofstadii

Class: Pyrimidine metabolism. Proteins placed by automatic annotation (unreviewed entries).

Member: thymidylate synthase (EC 2.1.1.45). Genes: thyA (JCM16775_1851, A0A510JIL8)
  dUMP + (6R)-5,10-methylene-5,6,7,8-tetrahydrofolate = 7,8-dihydrofolate + dTMP [RHEA:12104]
